Organism: Bacillus subtilis 168
Source: BsubCyc 2.6
This pathway was predicted computationally in this organism.

Reaction steps:
1. NADP+ + H2O => NAD+ + phosphate (EC 3.1.3)
   no enzyme is linked to this step in the database
2. NADP+ [in] + NADH [in] + H+ [out] => NADPH [in] + NAD+ [in] + H+ [in] (EC 1.6.1.2)
   no enzyme is linked to this step in the database
3. NAD+ + ATP => H+ + NADP+ + ADP (EC 2.7.1.23)
   enzyme: inorganic polyphosphate/ATP-NAD kinase, encoded by ppnKB (BSU29540), nadF (BSU11610)

Genes (2): ppnKB, ppnKA

The pathway described above is: NAD phosphorylation and dephosphorylation I

Identifier: NADPHOS-DEPHOS-PWY
Pathway class: NAD Metabolism
Evidence: computational
